7,8-dihydroneopterin triphosphate biosynthesis in Pseudarcicella hirudinis

Class: Cofactor biosynthesis. Proteins placed by automatic annotation (unreviewed entries).

Sub-pathway: 7,8-dihydroneopterin triphosphate from GTP
Step 1 of 1: GTP cyclohydrolase I (EC 3.5.4.16). Genes: folE (SAMN04515674_101568, A0A1I5N2A0)
  GTP + H2O = 7,8-dihydroneopterin 3'-triphosphate + formate + H(+) [RHEA:17473]
